AGORA2 Bifidobacterium thermophilum RBL67: Ubiquinone and other terpenoid-quinone biosynthesis
Organism: Bifidobacterium thermophilum RBL67
5 reactions and 3 genes.

1. 1,4-dihydroxy-2-naphthoate octaprenyltransferase (EC 2.5.1.74)
   1,4-Dihydroxy-2-naphthoate + Phytyl diphosphate <-> Carbon dioxide + Demethylphylloquinone + proton + Diphosphate  (cytosol)
   Genes: g.31452.CDS.1831

2. 1,4-dihydroxy-2-naphthoate octaprenyltransferase
   1,4-Dihydroxy-2-naphthoate + all-trans-Octaprenyl diphosphate -> 2-Demethylmenaquinone 8 + Carbon dioxide + proton + Diphosphate  (cytosol)
   Genes: 1254439.12.1361.peg

3. S-adenosylmethione:2-demthylmenaquinone methyltransferase (menaquinone 8)
   2-Demethylmenaquinone 8 + S-Adenosyl-L-methionine <-> S-Adenosyl-L-homocysteine + proton + Menaquinone 8  (cytosol)

4. 1,4-dihydroxy-2-naphthoate octaprenyltransferase, EC 2.5.1.74
   1,4-Dihydroxy-2-naphthoate + proton + all-trans-Octaprenyl diphosphate -> 2-Demethylmenaquinol 8 + Carbon dioxide + Diphosphate  (cytosol)
   Genes: g.31452.CDS.1831

5. 2-Octaprenylphenol hydroxylase
   2-Octaprenylphenol + 0.5 O2 -> 2-Octaprenyl-6-hydroxyphenol  (cytosol)
   Genes: 1254439.12.peg.205